L-phenylalanine degradation in Certhia brachydactyla

Class: Amino-acid degradation. Proteins placed by automatic annotation (unreviewed entries).

Sub-pathway: acetoacetate and fumarate from L-phenylalanine
Step 1 of 6: phenylalanine 4-monooxygenase (EC 1.14.16.1). Genes: Pah (CERBRA_R01278, A0A7L1WNC7)
  (6R)-L-erythro-5,6,7,8-tetrahydrobiopterin + L-phenylalanine + O2 = (4aS,6R)-4a-hydroxy-L-erythro-5,6,7,8-tetrahydrobiopterin + L-tyrosine [RHEA:20273]
Step 2 of 6: tyrosine transaminase (EC 2.6.1.5); aromatic-amino-acid transaminase (EC 2.6.1.57). Genes: Tat (CERBRA_R11437, A0A7L1WAE8)
  L-tyrosine + 2-oxoglutarate = 3-(4-hydroxyphenyl)pyruvate + L-glutamate [RHEA:15093]
Step 4 of 6: homogentisate 1,2-dioxygenase (EC 1.13.11.5). Genes: Hgd (CERBRA_R05244, A0A7L1W1B0)
  homogentisate + O2 = 4-maleylacetoacetate + H(+) [RHEA:15449]
Step 5 of 6: maleylacetoacetate isomerase (EC 5.2.1.2); glutathione transferase (EC 2.5.1.18). Genes: Gstz1 (CERBRA_R05704, A0A7L1WVD5)
  4-maleylacetoacetate = 4-fumarylacetoacetate [RHEA:14817]
  RX + glutathione = an S-substituted glutathione + a halide anion + H(+) [RHEA:16437]
Step 6 of 6: fumarylacetoacetase (EC 3.7.1.2). Genes: Fah (CERBRA_R13792, A0A7L1W6R8)
  4-fumarylacetoacetate + H2O = acetoacetate + fumarate + H(+) [RHEA:10244]
